L-alanine degradation via dehydrogenase pathway in Kribbella amoyensis

Class: Amino-acid degradation. Proteins placed by automatic annotation (unreviewed entries).

Sub-pathway: NH(3) and pyruvate from L-alanine
Step 1 of 1: alanine dehydrogenase (EC 1.4.1.1). Genes: FB561_6465 (A0A561B859)
  L-alanine + NAD(+) + H2O = pyruvate + NH4(+) + NADH + H(+) [RHEA:18405]
